# Glucosinolate biosynthesis - Cucurbita pepo subsp. pepo (vegetable marrow)
KEGG pathway cpep00966
Organism: Cucurbita pepo subsp. pepo (vegetable marrow) (Eukaryotes > Plants > Eudicots > Cucumber family)
Projected from a reference pathway through KEGG orthologs, so not all of it need apply to this organism.
Class: Metabolism > Biosynthesis of other secondary metabolites

Glucosinolates are biologically active secondary metabolites found in Brassicaceae (mustard family) and related families.These compounds are genetically variable within plant species and used as natural pesticides, such as against insect herbivores. All glucosinolates share a common structure consisting of a beta-thioglucose moiety, a sulfonated oxime moiety, and a variable aglycone side chain derived from an alpha-amino acid. Genes encoding glucosinolate biosynthetic enzymes have been identified in Arabidopsis thaliana by genetic polymorphisms and loss-of-function mutations. This map shows examples of side chain elongation in methionine-derived glucosinolates and the core pathway for biosynthesis of glucosinolates from amino acids.

Reactions
* L-Leucine <=> 4-Methyl-2-oxopentanoate. L-Leucine + 2-Oxoglutarate <=> 4-Methyl-2-oxopentanoate + L-Glutamate (R01090, EC 2.6.1.42). Catalysed by branched-chain amino acid aminotransferase: 111781170, 111784718, 111806144, 111798920, 111803158.
* L-Valine <=> 3-Methyl-2-oxobutanoic acid. L-Valine + 2-Oxoglutarate <=> 3-Methyl-2-oxobutanoic acid + L-Glutamate (R01214, EC 2.6.1.42). Catalysed by branched-chain amino acid aminotransferase: 111781170, 111784718, 111806144, 111798920, 111803158.
* L-Isoleucine <=> (S)-3-Methyl-2-oxopentanoic acid. L-Isoleucine + 2-Oxoglutarate <=> (S)-3-Methyl-2-oxopentanoic acid + L-Glutamate (R02199, EC 2.6.1.42). Catalysed by branched-chain amino acid aminotransferase: 111781170, 111784718, 111806144, 111798920, 111803158.
* 2-(2'-Methylthio)ethylmalic acid <=> 3-(2'-Methylthio)ethylmalic acid (R08620, EC 4.2.1.170). Catalysed by 3-isopropylmalate/(R)-2-methylmalate dehydratase large subunit: IIL1 (111781516).
* 2-Oxo-5-methylthiopentanoic acid <=> Homomethionine. 2-Oxo-5-methylthiopentanoic acid + L-Amino acid <=> Homomethionine + 2-Oxo acid (R08622, EC 2.6.1.-). Catalysed by branched-chain amino acid aminotransferase: 111781170, 111784718, 111806144, 111798920, 111803158.
* 2-(3'-Methylthio)propylmalic acid <=> 3-(3'-Methylthio)propylmalic acid (R08624, EC 4.2.1.170). Catalysed by 3-isopropylmalate/(R)-2-methylmalate dehydratase large subunit: IIL1.
* 2-Oxo-6-methylthiohexanoic acid <=> Dihomomethionine. 2-Oxo-6-methylthiohexanoic acid + L-Amino acid <=> Dihomomethionine + 2-Oxo acid (R08626, EC 2.6.1.-). Catalysed by branched-chain amino acid aminotransferase: 111781170, 111784718, 111806144, 111798920, 111803158.
* 2-(4'-Methylthio)butylmalic acid <=> 3-(4'-Methylthio)butylmalic acid (R08628, EC 4.2.1.170). Catalysed by 3-isopropylmalate/(R)-2-methylmalate dehydratase large subunit: IIL1.
* 2-(5'-Methylthio)pentylmalic acid <=> 3-(5'-Methylthio)pentylmalic acid (R08634, EC 4.2.1.170). Catalysed by 3-isopropylmalate/(R)-2-methylmalate dehydratase large subunit: IIL1.
* 2-(6'-Methylthio)hexylmalic acid <=> 3-(6'-Methylthio)hexylmalic acid (R08641, EC 4.2.1.170). Catalysed by 3-isopropylmalate/(R)-2-methylmalate dehydratase large subunit: IIL1.
* 2-(7'-Methylthio)heptylmalic acid <=> 3-(7'-Methylthio)heptylmalic acid (R08645, EC 4.2.1.170). Catalysed by 3-isopropylmalate/(R)-2-methylmalate dehydratase large subunit: IIL1.
